Organism: Desulfovibrio subterraneus. Proteins placed by automatic annotation (unreviewed entries).

Member: acyl phosphate:glycerol-3-phosphate acyltransferase (EC 2.3.1.275). Genes: plsY (DSM101010T_00300, A0A7J0BER8)
  an acyl phosphate + sn-glycerol 3-phosphate = a 1-acyl-sn-glycero-3-phosphate + phosphate [RHEA:34075]
Member: phosphate acyltransferase (EC 2.3.1.274). Genes: plsX (DSM101010T_17080, A0A7J0BHV8)
  a fatty acyl-[ACP] + phosphate = an acyl phosphate + holo-[ACP] [RHEA:42292]

Pathway: phospholipid metabolism (lipid metabolism) in Desulfovibrio subterraneus.
